Pyridoxine 5'-phosphate biosynthesis in Pelistega suis

Class: Cofactor biosynthesis. Proteins placed by automatic annotation (unreviewed entries).

Sub-pathway: pyridoxine 5'-phosphate from D-erythrose 4-phosphate
Step 3 of 5: phosphoserine transaminase (EC 2.6.1.52). Genes: serC (HKX39_09475, A0A849P9I7)
  O-phospho-L-serine + 2-oxoglutarate = 3-phosphooxypyruvate + L-glutamate [RHEA:14329]
  4-(phosphooxy)-L-threonine + 2-oxoglutarate = (R)-3-hydroxy-2-oxo-4-phosphooxybutanoate + L-glutamate [RHEA:16573]
Step 5 of 5: pyridoxine 5'-phosphate synthase (EC 2.6.99.2). Genes: pdxJ (HKX39_04400, A0A849P798)
  3-amino-2-oxopropyl phosphate + 1-deoxy-D-xylulose 5-phosphate = pyridoxine 5'-phosphate + phosphate + 2 H2O + H(+) [RHEA:15265]
